Organism: Zea mays
Source: MapMan bin assignment (PLAZA 5.0)

Genes assigned to this bin (2):
- LOC100193337 (Syntaxin-51)
- LOC100217094 (SNARE domain containing protein)

MapMan bin: Vesicle trafficking > post-Golgi trafficking > target membrane fusion > membrane fusion complexes > Qc-type SNARE components > SYP5-group component
Identifier: 22.3.5.1.4.1
Parent bin: Vesicle trafficking > post-Golgi trafficking > target membrane fusion > membrane fusion complexes > Qc-type SNARE components
